Urea degradation in Diplodia corticola

Class: Nitrogen metabolism. Proteins placed by automatic annotation (unreviewed entries).

Sub-pathway: CO(2) and NH(3) from urea (urease route)
Step 1 of 1: urease (EC 3.5.1.5). Genes: BKCO1_17000120 (A0A1J9S608)
  urea + 2 H2O + H(+) = hydrogencarbonate + 2 NH4(+) [RHEA:20557]
